Glycine biosynthesis in Rubricella aquisinus

Class: Amino-acid biosynthesis. Proteins placed by automatic annotation (unreviewed entries).

Sub-pathway: glycine from L-serine
Step 1 of 1: glycine hydroxymethyltransferase (EC 2.1.2.1). Genes: glyA (FHS89_002369, A0A840WMN1)
  (6R)-5,10-methylene-5,6,7,8-tetrahydrofolate + glycine + H2O = (6S)-5,6,7,8-tetrahydrofolate + L-serine [RHEA:15481]
